# NSF
Organism: Homo sapiens

Predicted complexes listed under this subunit:
NSF, NAPG [hu.MAP3]
NSF, SENP8 [hu.MAP3]
NSF, STX12, OPTN [hu.MAP3]
NSF, PRAG1, NAPG [hu.MAP3]
VAMP4, NSF, ATP7A [hu.MAP3]
NSF, STX12, OPTN, TBC1D17 [hu.MAP3]
GABBR2, NSF, GABBR1 [CFinder, Compleat]
OPA1, CMPK1, NSF, KYAT1, TPPP3 [hu.MAP2]
ABCB7, RGS9, NSF, SLC4A8 [Compleat, NetworkBlast]
ABCB7, F10, F7, NSF, SLC4A8 [Compleat, NetworkBlast]
SYNCRIP, ABCB7, KEL, NSF, SLC4A8 [Compleat, NetworkBlast]